Pathway: Ether lipid metabolism - Halarcobacter ebronensis
KEGG pathway hebr00565
Organism: Halarcobacter ebronensis (Prokaryotes > Bacteria > Campylobacterota > Halarcobacter)
Genes are placed on KEGG's reference pathway by orthology. The organism may not use every step.
Class: Metabolism > Lipid metabolism

[Reactions]
O-1-Alk-1-enyl-2-acyl-sn-glycero-3-phosphoethanolamine => 1-(1-Alkenyl)-sn-glycero-3-phosphoethanolamine. O-1-Alk-1-enyl-2-acyl-sn-glycero-3-phosphoethanolamine + H2O <=> 1-(1-Alkenyl)-sn-glycero-3-phosphoethanolamine + Carboxylate (R07379, EC 3.1.1.4). Catalysed by phospholipase A1/A2: pldA (AEBR_1995).
1-Radyl-2-acyl-sn-glycero-3-phosphocholine => 1-Organyl-2-lyso-sn-glycero-3-phosphocholine. 1-Radyl-2-acyl-sn-glycero-3-phosphocholine + H2O <=> 1-Organyl-2-lyso-sn-glycero-3-phosphocholine + Carboxylate (R07387, EC 3.1.1.4). Catalysed by phospholipase A1/A2: pldA.
